A KEGG organism pathway
Organism: Thamnophis sirtalis (common garter snake) (Eukaryotes > Animals > Reptiles > Squamata)
Genes are placed on KEGG's reference pathway by orthology. The organism may not use every step.
Only part of this genome's gene assignments is listed here.

[Reaction sequence 1]
1) L-Tryptophan => L-Formylkynurenine. L-Tryptophan + Oxygen <=> L-Formylkynurenine (R00678, EC 1.13.11.52). Catalysed by indoleamine 2,3-dioxygenase: IDO2 (106557309).
2) L-Formylkynurenine => L-Kynurenine. L-Formylkynurenine + H2O <=> Formate + L-Kynurenine (R01959, EC 3.5.1.9). Catalysed by arylformamidase: AFMID (106538470).
3) L-Kynurenine => 3-Hydroxy-L-kynurenine. L-Kynurenine + Oxygen + NADPH + H+ <=> 3-Hydroxy-L-kynurenine + NADP+ + H2O (R01960, EC 1.14.13.9). Catalysed by kynurenine 3-monooxygenase: KMO (106553053).
4) 3-Hydroxy-L-kynurenine => 3-Hydroxyanthranilate. 3-Hydroxy-L-kynurenine + H2O <=> 3-Hydroxyanthranilate + L-Alanine (R02668, EC 3.7.1.3). Catalysed by kynureninase: KYNU (106541874).
5) 3-Hydroxyanthranilate => 2-Amino-3-carboxymuconate semialdehyde. 3-Hydroxyanthranilate + Oxygen <=> 2-Amino-3-carboxymuconate semialdehyde (R02665, EC 1.13.11.6). Catalysed by 3-hydroxyanthranilate 3,4-dioxygenase: HAAO (106541705).
6) 2-Amino-3-carboxymuconate semialdehyde => 2-Aminomuconate semialdehyde. 2-Amino-3-carboxymuconate semialdehyde <=> 2-Aminomuconate semialdehyde + CO2 (R04323, EC 4.1.1.45). Catalysed by aminocarboxymuconate-semialdehyde decarboxylase: ACMSD (106540049).
7) 2-Aminomuconate semialdehyde => 2-Aminomuconate. 2-Aminomuconate semialdehyde + NAD+ + H2O <=> 2-Aminomuconate + H+ + NADH (R03889, EC 1.2.1.32). Catalysed by aminomuconate-semialdehyde dehydrogenase: ALDH8A1 (106545312).

[Reaction sequence 2]
1) L-Tryptophan => 5-Hydroxy-L-tryptophan. Tetrahydrobiopterin + L-Tryptophan + Oxygen <=> 5-Hydroxy-L-tryptophan + Dihydrobiopterin + H2O (R01814, EC 1.14.16.4). Catalysed by tryptophan 5-monooxygenase: TPH2 (106541682), TPH1 (106552357).
2) 5-Hydroxy-L-tryptophan => Serotonin. 5-Hydroxy-L-tryptophan <=> Serotonin + CO2 (R02701, EC 4.1.1.28). Catalysed by aromatic-L-amino-acid/L-tryptophan decarboxylase: DDC (106538958).
3) Serotonin => N-Acetylserotonin. Acetyl-CoA + Serotonin <=> CoA + N-Acetylserotonin (R02911, EC 2.3.1.87). Catalysed by arylalkylamine N-acetyltransferase: AANAT (106554544).
4) N-Acetylserotonin => Melatonin. S-Adenosyl-L-methionine + N-Acetylserotonin <=> S-Adenosyl-L-homocysteine + Melatonin (R03130, EC 2.1.1.4). Catalysed by acetylserotonin O-methyltransferase: 106540010, 106549727.

[Further reactions]
  L-Tryptophan => Tryptamine. L-Tryptophan <=> Tryptamine + CO2 (R00685, EC 4.1.1.105, 4.1.1.28). Catalysed by aromatic-L-amino-acid/L-tryptophan decarboxylase: DDC.
  3-Hydroxyanthranilate => Cinnavalininate. 2 3-Hydroxyanthranilate + 4 Oxygen <=> Cinnavalininate + 2 Superoxide + 2 Hydrogen peroxide + 2 H+ (R02670, EC 1.11.1.6). Catalysed by catalase: 106543222, CAT (106556784).
  Indole-3-acetaldehyde => Indole-3-acetate. Indole-3-acetaldehyde + NAD+ + H2O <=> Indole-3-acetate + NADH + H+ (R02678, EC 1.2.1.3). Catalysed by aldehyde dehydrogenase (NAD+): ALDH16A1 (106538714), ALDH3A2 (106552564), ALDH2 (106553610); aldehyde dehydrogenase family 9 member A1: ALDH9A1 (106553466); aldehyde dehydrogenase family 7 member A1: ALDH7A1 (106537542).
  L-Tryptophan => Indolepyruvate. L-Tryptophan + H2O + Oxygen <=> Indolepyruvate + Ammonia + Hydrogen peroxide (R00677, EC 1.4.3.2). Catalysed by L-amino-acid oxidase: 106539221, 106544367, 106555017.
  L-Formylkynurenine => Formylanthranilate. L-Formylkynurenine + H2O <=> Formylanthranilate + L-Alanine (R03936, EC 3.7.1.3). Catalysed by kynureninase: KYNU.
  Formylanthranilate => Anthranilate. Formylanthranilate + H2O <=> Formate + Anthranilate (R00988, EC 3.5.1.9). Catalysed by arylformamidase: AFMID.
  L-Kynurenine => Anthranilate. L-Kynurenine + H2O <=> Anthranilate + L-Alanine (R00987, EC 3.7.1.3). Catalysed by kynureninase: KYNU.
  L-Kynurenine => 4-(2-Aminophenyl)-2,4-dioxobutanoate. L-Kynurenine + 2-Oxoglutarate <=> 4-(2-Aminophenyl)-2,4-dioxobutanoate + L-Glutamate (R01956, EC 2.6.1.7). Catalysed by kynurenine---oxoglutarate transaminase / cysteine-S-conjugate beta-lyase / glutamine---phenylpyruvate transaminase: KYAT3 (106546061); kynurenine/2-aminoadipate aminotransferase: AADAT (106549085).
  3-Hydroxy-L-kynurenine => 4-(2-Amino-3-hydroxyphenyl)-2,4-dioxobutanoate. 3-Hydroxy-L-kynurenine + 2-Oxoglutarate <=> 4-(2-Amino-3-hydroxyphenyl)-2,4-dioxobutanoate + L-Glutamate (R04171, EC 2.6.1.7). Catalysed by kynurenine---oxoglutarate transaminase / cysteine-S-conjugate beta-lyase / glutamine---phenylpyruvate transaminase: KYAT3; kynurenine/2-aminoadipate aminotransferase: AADAT.
  3-Hydroxykynurenamine => 4,8-Dihydroxyquinoline. 3-Hydroxykynurenamine + Oxygen <=> 4,8-Dihydroxyquinoline + Ammonia + Hydrogen peroxide (R04907, EC 1.4.3.4). Catalysed by monoamine oxidase: 106550339, 106550340.
  2-Oxoadipate => Glutaryl-CoA. 2-Oxoadipate + CoA + NAD+ <=> Glutaryl-CoA + CO2 + NADH + H+ (R01933, EC 1.2.1.-). Catalysed by dihydrolipoyl dehydrogenase: 106553094; 2-oxoglutarate dehydrogenase E2 component (dihydrolipoamide succinyltransferase): DLST (106541637); 2-oxoadipate dehydrogenase E1 component: DHTKD1 (106550932).
  Crotonoyl-CoA => (S)-3-Hydroxybutanoyl-CoA. (S)-3-Hydroxybutanoyl-CoA <=> Crotonoyl-CoA + H2O (R03026, EC 4.2.1.17). Catalysed by enoyl-CoA hydratase: ECHS1 (106545789); enoyl-CoA hydratase / 3-hydroxyacyl-CoA dehydrogenase / 3,2-trans-enoyl-CoA isomerase: EHHADH (106540162); enoyl-CoA hydratase / long-chain 3-hydroxyacyl-CoA dehydrogenase: HADHA (106541761).
  (S)-3-Hydroxybutanoyl-CoA => Acetoacetyl-CoA. (S)-3-Hydroxybutanoyl-CoA + NAD+ <=> Acetoacetyl-CoA + NADH + H+ (R01975, EC 1.1.1.35). Catalysed by 3-hydroxyacyl-CoA dehydrogenase: HADH (106543017); enoyl-CoA hydratase / 3-hydroxyacyl-CoA dehydrogenase / 3,2-trans-enoyl-CoA isomerase: EHHADH.
  Acetoacetyl-CoA => Acetyl-CoA. 2 Acetyl-CoA <=> CoA + Acetoacetyl-CoA (R00238, EC 2.3.1.9). Catalysed by acetyl-CoA C-acetyltransferase: ACAT2 (106537709), ACAT1 (106544193).
  5-Hydroxy-L-tryptophan => 5-Hydroxy-N-formylkynurenine. 5-Hydroxy-L-tryptophan + Oxygen <=> 5-Hydroxy-N-formylkynurenine (R02702, EC 1.13.11.52). Catalysed by indoleamine 2,3-dioxygenase: IDO2.
  5-Hydroxy-N-formylkynurenine => 5-Hydroxykynurenine. 5-Hydroxy-N-formylkynurenine + H2O <=> 5-Hydroxykynurenine + Formate (R04911, EC 3.5.1.9). Catalysed by arylformamidase: AFMID.
  5-Hydroxykynurenine => 5-Hydroxykynurenamine. 5-Hydroxykynurenamine + CO2 <=> 5-Hydroxykynurenine (R04909, EC 4.1.1.28). Catalysed by aromatic-L-amino-acid/L-tryptophan decarboxylase: DDC.
  5-Hydroxykynurenamine => 4,6-Dihydroxyquinoline. 5-Hydroxykynurenamine + H2O + Oxygen <=> 4,6-Dihydroxyquinoline + Ammonia + Hydrogen peroxide + H2O (R04908, EC 1.4.3.4). Catalysed by monoamine oxidase: 106550339, 106550340.
  Serotonin => 5-Hydroxyindoleacetaldehyde. Serotonin + H2O + Oxygen <=> 5-Hydroxyindoleacetaldehyde + Ammonia + Hydrogen peroxide (R02908, EC 1.4.3.4). Catalysed by monoamine oxidase: 106550339, 106550340.
  5-Hydroxyindoleacetaldehyde => 5-Hydroxyindoleacetate. 5-Hydroxyindoleacetaldehyde + NAD+ + H2O <=> 5-Hydroxyindoleacetate + H+ + NADH (R04903, EC 1.2.1.3). Catalysed by aldehyde dehydrogenase (NAD+): ALDH16A1, ALDH3A2, ALDH2; aldehyde dehydrogenase family 9 member A1: ALDH9A1; aldehyde dehydrogenase family 7 member A1: ALDH7A1.
  5-Hydroxyindoleacetate => 5-Methoxyindoleacetate. S-Adenosyl-L-methionine + 5-Hydroxyindoleacetate <=> S-Adenosyl-L-homocysteine + 5-Methoxyindoleacetate (R04905, EC 2.1.1.4). Catalysed by acetylserotonin O-methyltransferase: 106540010, 106549727.
  Serotonin => Formyl-5-hydroxykynurenamine. Serotonin + Oxygen <=> Formyl-5-hydroxykynurenamine (R02909, EC 1.13.11.52). Catalysed by indoleamine 2,3-dioxygenase: IDO2.
  Melatonin => Formyl-N-acetyl-5-methoxykynurenamine. Melatonin + Oxygen <=> Formyl-N-acetyl-5-methoxykynurenamine (R03628, EC 1.13.11.52). Catalysed by indoleamine 2,3-dioxygenase: IDO2.
  Melatonin => 6-Hydroxymelatonin. Melatonin + [Reduced NADPH---hemoprotein reductase] + Oxygen <=> 6-Hydroxymelatonin + [Oxidized NADPH---hemoprotein reductase] + H2O (R03629, EC 1.14.14.1). Catalysed by cytochrome P450 family 1 subfamily B1: CYP1B1 (106557416).
  Tryptamine => Indole-3-acetaldehyde. Tryptamine + H2O + Oxygen <=> Indole-3-acetaldehyde + Ammonia + Hydrogen peroxide (R02173, EC 1.4.3.22, 1.4.3.4). Catalysed by monoamine oxidase: 106550339, 106550340; diamine oxidase: AOC1 (106538995).

This pathway is Tryptophan metabolism - Thamnophis sirtalis (common garter snake).
KEGG pathway tsr00380
Class: Metabolism > Amino acid metabolism

[Modules complete in this genome]
  Melatonin biosynthesis, animals, tryptophan => serotonin => melatonin (M00037)
  Tryptophan metabolism, tryptophan => kynurenine => 2-aminomuconate (M00038)
